Organism: Pararobbsia alpina. Proteins placed by automatic annotation (unreviewed entries).

Sub-pathway: FMN from riboflavin (ATP route)
Step 1 of 1: riboflavin kinase (EC 2.7.1.26); FAD synthase (EC 2.7.7.2). Genes: ribF (LMG28138_00172, A0A6S7ASL1)
  riboflavin + ATP = FMN + ADP + H(+) [RHEA:14357]
  FMN + ATP + H(+) = FAD + diphosphate [RHEA:17237]

Pathway: FMN biosynthesis (cofactor biosynthesis) in Pararobbsia alpina.
